Phospholipid metabolism in Danaus chrysippus

Class: Lipid metabolism. Proteins placed by automatic annotation (unreviewed entries).

Other members. Genes: DCHRY22_LOCUS732 (A0A8J2MID5), DCHRY22_LOCUS2980 (A0A8J2QF93), DCHRY22_LOCUS11163 (A0A8J2W6V9)
